A KEGG organism pathway
Organism: Sutcliffiella horikoshii (Prokaryotes > Bacteria > Bacilli > Sutcliffiella)
Genes are placed on KEGG's reference pathway by orthology. The organism may not use every step.

Genes
  B4U37_15800: single-stranded-DNA-specific exonuclease RecJ [K07462; EC 3.1.-.-]
  B4U37_21515: single-stranded DNA-binding protein [K03111]
  B4U37_00020: DNA replication and repair protein RecF [K03629]
  B4U37_15250: DNA repair protein RecO [K03584]
  B4U37_00145: recombination protein RecR [K06187]
  B4U37_10315: DNA recombination/repair protein RecA [K03553]
  B4U37_16575: DNA polymerase I [K02335; EC 2.7.7.7]
  B4U37_15865: Holliday junction branch migration protein RuvA [K03550]
  B4U37_15860: Holliday junction branch migration DNA helicase RuvB [K03551; EC 5.6.2.4]
  B4U37_09775: ATP-dependent DNA helicase RecG [K03655; EC 5.6.2.4]
  B4U37_15710: hypothetical protein [K03581; EC 3.1.11.5]
  B4U37_16770: DNA polymerase III subunit alpha [K02337; EC 2.7.7.7]
  polC (B4U37_10140): PolC-type DNA polymerase III [K03763; EC 2.7.7.7]
  B4U37_00010: DNA polymerase III subunit beta [K02338; EC 2.7.7.7]
  B4U37_00135: DNA polymerase III subunit gamma/tau [K02343; EC 2.7.7.7]
  B4U37_15405: DNA polymerase III subunit delta [K02340; EC 2.7.7.7]
  B4U37_00200: DNA polymerase III subunit delta' [K02341; EC 2.7.7.7]
  B4U37_20205: DNA polymerase III subunit epsilon [K02342; EC 2.7.7.7]
  B4U37_09685: primosomal protein N' [K04066; EC 5.6.2.4]

This pathway is Homologous recombination - Sutcliffiella horikoshii.
KEGG pathway bhk03440
Class: Genetic Information Processing > Replication and repair
